Triacylglycerol biosynthesis in Actinomadura rubrisoli

Class: Glycerolipid metabolism. Proteins placed by automatic annotation (unreviewed entries).

Member: diacylglycerol O-acyltransferase (EC 2.3.1.20). Genes: E1298_44375 (A0A4R4ZUH3), E1298_16435 (A0A4R5BKA3), E1298_00255 (A0A4R5CEX7), E1298_00310 (A0A4R5CEY6), E1298_09155 (A0A4V2YYK6)
  an acyl-CoA + a 1,2-diacyl-sn-glycerol = a triacyl-sn-glycerol + CoA [RHEA:10868]
